Cell cycle organisation > mitosis and meiosis > chromosome segregation > centromere assembly and maintenance > chromosome passenger complex (CPC) > kinase component beta-AURORA
Olea europaea, MapMan bin assignment (PLAZA 5.0)

Identifier: 13.3.2.2.1.1
Parent bin: Cell cycle organisation > mitosis and meiosis > chromosome segregation > centromere assembly and maintenance > chromosome passenger complex (CPC)

Genes assigned to this bin (1):
- Oeu061537.1
